Organism: Brevibacterium yomogidense. Proteins placed by automatic annotation (unreviewed entries).

Other members. Genes: FM105_09265 (A0A1X6XHY8)

Pathway: acetoin degradation (ketone degradation) in Brevibacterium yomogidense.
